Cell wall organisation > cutin and suberin > cuticular lipid formation > alkane-forming pathway
Oryza sativa Kitaake, MapMan bin assignment (PLAZA 5.0)

Identifier: 21.9.1.7
Parent bin: Cell wall organisation > cutin and suberin > cuticular lipid formation
Child terms with annotated genes: Cell wall organisation > cutin and suberin > cuticular lipid formation > alkane-forming pathway > CER1-CER3 alkane-forming complex (15)

Cell wall organisation > cutin and suberin > cuticular lipid formation > alkane-forming pathway > CER1-CER3 alkane-forming complex (15):
OsKitaake05g007200, OsKitaake06g236600, OsKitaake12g073000, OsKitaake10g160100, OsKitaake10g128600, OsKitaake02g268400, OsKitaake03g342700, OsKitaake09g106000, OsKitaake02g062100, OsKitaake01g489501, OsKitaake04g194400, OsKitaake01g375900, OsKitaake05g214300, OsKitaake02g251400, OsKitaake02g380700
